Organism: Ostreococcus lucimarinus
Source: MapMan bin assignment (Mercator4 X4, Ensembl Plants 39)

Genes assigned to this bin (1):
- OSTLU_13638 (predicted protein)

MapMan bin: Amino acid metabolism > biosynthesis > shikimate family > phenylalanine and tyrosine > arogenate dehydratase (ADT)
Identifier: 4.1.5.2.5
Parent bin: Amino acid metabolism > biosynthesis > shikimate family > phenylalanine and tyrosine
